Lipids in Sulfitobacter donghicola DSW 25 KCTC 12864 JCM 14565
Subsystem of EMBL GEMs Sulfitobacter donghicola DSW 25 KCTC 12864 JCM 14565, a genome-scale metabolic model of Sulfitobacter donghicola DSW 25 KCTC 12864 JCM 14565. It holds 6 reactions and 4 genes.
The model file names no subsystems; reactions are grouped by the subsystem or pathway that their identifiers have in BiGG, VMH, KEGG or MetaCyc, so a group may be only a fragment of its pathway.

- Acetyl-CoA + Decanoyl CoA ⇌ 3-Oxododecanoyl-CoA + CoA in the cytosol. Acetyl CoA C acyltransferase  decanoyl CoA (EC 2.3.1.16), no gene assigned.
- Acetyl-CoA + Dodecanoyl CoA n C120CoA ⇌ 3-Oxotetradecanoyl-CoA + CoA in the cytosol. Acetyl CoA C acyltransferase  dodecanoyl CoA, no gene assigned.
- O2 + 2 2-Methylbutanoyl-CoA → 2 H2O + 2 Trans-2-Methylbut-2-enoyl-CoA in the cytosol. Acyl CoA dehydrogenase  2 methylbutnoyl CoA (EC 1.3.99.2), encoded by WP_025058680.1.
- NAD+ + Decanoyl CoA ⇌ Trans-Dec-2-enoyl-CoA + H+ + NADH in the cytosol. Acyl CoA dehydrogenase  decanoyl CoA (EC 1.1.1, 1.3.99.3), encoded by WP_025057799.1.
- NAD+ + Dodecanoyl CoA n C120CoA ⇌ H+ + NADH + Trans Dodec 2 enoyl CoA in the cytosol. Acyl CoA dehydrogenase  dodecanoyl CoA, encoded by WP_025057799.1.
- Acetyl-CoA + 17 H+ + 6 Malonyl-CoA + 12 NADPH → 6 CO2 + 7 CoA + 5 H2O + 12 NADP+ + Tetradecanoate (n-C14:0) in the cytosol. B-ketoacyl synthetase (n-C14:0) (EC 2.3.1.41), encoded by WP_025060428.1 and WP_025060614.1.

Genes: WP_025058680.1, WP_025057799.1, WP_025060428.1, WP_025060614.1